A KEGG organism pathway
Organism: Pigmentibacter ruber GTC16762
Projected from a reference pathway through KEGG orthologs, so not all of it need apply to this organism.
Only part of this genome's gene assignments is listed here.

Reactions:
Phosphatidylcholine => Choline phosphate + 1,2-Diacyl-sn-glycerol. Phosphatidylcholine + H2O <=> 1,2-Diacyl-sn-glycerol + Choline phosphate (R01312, EC 3.1.4.3). Catalysed by phospholipase C: GTC16762_11760.
Phosphatidylethanolamine => Ethanolamine phosphate + 1,2-Diacyl-sn-glycerol. Phosphatidylethanolamine + H2O <=> 1,2-Diacyl-sn-glycerol + Ethanolamine phosphate (R02052, EC 3.1.4.3). Catalysed by phospholipase C: GTC16762_11760.
Phosphatidylglycerol => 1,2-Diacyl-sn-glycerol + 1,2-Diacyl-sn-glycerol. Phosphatidylglycerol + H2O <=> 1,2-Diacyl-sn-glycerol + sn-Glycerol 3-phosphate (R02027, EC 3.1.4.3). Catalysed by phospholipase C: GTC16762_11760.

The pathway described above: Glycerophospholipid metabolism - Pigmentibacter ruber GTC16762
KEGG pathway prur00564
Class: Metabolism > Lipid metabolism
